superpathway of sulfate assimilation and cysteine biosynthesis

Organism: Bacillus subtilis 168
Source: BsubCyc 2.6
This pathway was predicted computationally in this organism.

Reaction steps:
[serine biosynthesis]
1. 3-phospho-D-glycerate + NAD+ => H+ + 3-phospho-hydroxypyruvate + NADH (EC 1.1.1.95; PGLYCDEHYDROG-RXN)
   enzyme: 3-phosphoglycerate dehydrogenase, encoded by serA (BSU23070)
2. L-glutamate + 3-phospho-hydroxypyruvate => 3-phospho-L-serine + 2-oxoglutarate (EC 2.6.1.52; PSERTRANSAM-RXN)
   enzyme: phosphoserine aminotransferase, encoded by serC (BSU10020)
3. 3-phospho-L-serine + H2O => L-serine + phosphate (EC 3.1.3.3; RXN0-5114)
   enzyme: serine phosphatase, encoded by rsbP (BSU34110)
[sulfate activation for sulfonation]
4. H+ + sulfate + ATP => adenosine 5'-phosphosulfate + diphosphate (EC 2.7.7.4; SULFATE-ADENYLYLTRANS-RXN)
   enzyme: sulfate adenylyltransferase, encoded by sat (BSU15590)
   enzyme: putative sulfate adenylyltransferase, encoded by yitA (BSU10920)
5. adenosine 5'-phosphosulfate + ATP => H+ + phosphoadenosine-5'-phosphosulfate + ADP (EC 2.7.1.25; ADENYLYLSULFKIN-RXN)
   enzyme: putative adenylylsulfate kinase, encoded by yisZ (BSU10910)
   enzyme: adenylylsulfate kinase, encoded by cysC (BSU15600)
[sulfate reduction I (assimilatory)]
6. phosphoadenosine-5'-phosphosulfate + a reduced thioredoxin => adenosine 3',5'-bisphosphate + sulfite + an oxidized thioredoxin + 2 H+ (EC 1.8.4.8; 1.8.4.8-RXN)
   enzyme: putative phospho-adenylylsulfate sulfotransferase, encoded by yitB (BSU10930)
   enzyme: (phospho)adenosine phosphosulfate reductase, encoded by cysH (BSU15570)
7. 5 H+ + sulfite + 3 NADPH => 3 H2O + 3 NADP+ + hydrogen sulfide (EC 1.8.1.2; SULFITE-REDUCT-RXN)
   enzyme: sulfite reductase, encoded by cysI (BSU33430) + cysJ (BSU33440)
[cysteine biosynthesis I]
8. L-serine + acetyl-CoA => O-acetyl-L-serine + coenzyme A (EC 2.3.1.30; SERINE-O-ACETTRAN-RXN)
   enzyme: serine acetyltransferase, encoded by cysE (BSU00930)
9. O-acetyl-L-serine + hydrogen sulfide => H+ + L-cysteine + acetate (EC 2.5.1.47; ACSERLY-RXN)
   enzyme: O-acetylserine thiol-lyase, encoded by mccA (BSU27260); evidence: experimental, PMID 17056751. Note: The enzyme is ~100-fold less active than CysK [PMID 17056751].
   enzyme: putative cysteine synthase-like protein, encoded by ytkP (BSU29970)
   enzyme: O-acetylserine thiol-lyase, encoded by cysK (BSU00730); evidence: experimental, PMID 17056751

Genes (15): serA, serC, rsbP, sat, yitA, yisZ, cysC, yitB, cysH, cysI, cysJ, cysE, mccA, ytkP, cysK

Identifier: SULFATE-CYS-PWY
Sub-pathways: serine biosynthesis; cysteine biosynthesis I; sulfate reduction I (assimilatory)
Linked pathways: 3-phospho-D-glycerate -> glycolysis I (from glucose-6P)
Evidence: computational
